Organism: Chenopodium quinoa
Source: MapMan bin assignment (PLAZA 5.0)

Qa-type SNARE components (35):
AUR62000704, AUR62002075, AUR62005255, AUR62007336, AUR62011032, AUR62012228, AUR62012655, AUR62017470, AUR62017471, AUR62022860, AUR62025504, AUR62028192, AUR62032348, AUR62036357, AUR62036358, AUR62037380, AUR62039509, AUR62042866, AUR62044746, LOC110682504, LOC110683197, LOC110685809, LOC110687033, LOC110687382, LOC110688835,
LOC110727958, LOC110728061, LOC110729085, LOC110730135, LOC110731116, LOC110732180, LOC110733829, LOC110733830, LOC110733993, LOC110738881

Qb-type SNARE components (21):
- AUR62005845
- AUR62021635
- AUR62026987
- AUR62029979
- AUR62030826
- AUR62030827
- AUR62033107
- AUR62033108
- AUR62038112
- LOC110683633 (vesicle transport v-SNARE 13-like)
- LOC110689123 (vesicle transport protein SEC20-like)
- LOC110689645 (vesicle transport v-SNARE 13-like)
- LOC110700634 (vesicle transport v-SNARE 13-like)
- LOC110706372 (vesicle transport v-SNARE 12-like)
- LOC110714265 (Golgi SNAP receptor complex member 1-2)
- LOC110717381 (novel plant SNARE 13-like)
- LOC110721470 (Golgi SNAP receptor complex member 1-2-like)
- LOC110727900 (membrin-11-like)
- LOC110730267 (novel plant SNARE 11-like)
- LOC110732444 (novel plant SNARE 11-like)
- LOC110734970 (uncharacterized LOC110734970)

Qbc-type SNARE components (4):
AUR62007941, LOC110700669, LOC110722151, LOC110726377

Qc-type SNARE components (21):
AUR62039615, AUR62027843, LOC110738729, AUR62020322, AUR62004387, AUR62015477, AUR62021001, AUR62022594, AUR62015900, AUR62002260, LOC110734384, LOC110683667, LOC110722387, AUR62025001, AUR62019000, AUR62002400, AUR62040491, LOC110733149, LOC110690289, AUR62018432, LOC110717239

R-type SNARE longin components (22):
- AUR62001521
- AUR62010910
- AUR62011179
- AUR62015990
- AUR62020262
- AUR62021415
- AUR62027245
- AUR62031537
- AUR62031835
- AUR62037643
- AUR62039179
- LOC110683130 (25.3 kDa vesicle transport protein-like)
- LOC110683276 (VAMP-like protein YKT61)
- LOC110684022 (VAMP-like protein YKT61)
- LOC110697483 (vesicle-associated membrane protein 727-like)
- LOC110701162 (vesicle-associated membrane protein 721-like)
- LOC110703712 (VAMP-like protein YKT61)
- LOC110725588 (vesicle-associated membrane protein 711)
- LOC110726170 (vesicle-associated membrane protein 727-like)
- LOC110728084 (vesicle-associated membrane protein 722-like)
- LOC110729451 (25.3 kDa vesicle transport protein-like)
- LOC110736481 (vesicle-associated membrane protein 721)

Non-SNARE-type phytolongin (4):
AUR62038544, LOC110725680, AUR62019410, AUR62006084

MapMan bin: Vesicle trafficking > post-Golgi trafficking > target membrane fusion > membrane fusion complexes
Identifier: 22.3.5.1
Parent bin: Vesicle trafficking > post-Golgi trafficking > target membrane fusion
Child terms with annotated genes: Vesicle trafficking > post-Golgi trafficking > target membrane fusion > membrane fusion complexes > Qa-type SNARE components (35); Vesicle trafficking > post-Golgi trafficking > target membrane fusion > membrane fusion complexes > Qb-type SNARE components (21); Vesicle trafficking > post-Golgi trafficking > target membrane fusion > membrane fusion complexes > Qbc-type SNARE components (4); Vesicle trafficking > post-Golgi trafficking > target membrane fusion > membrane fusion complexes > Qc-type SNARE components (21); Vesicle trafficking > post-Golgi trafficking > target membrane fusion > membrane fusion complexes > R-type SNARE longin components (22); Vesicle trafficking > post-Golgi trafficking > target membrane fusion > membrane fusion complexes > non-SNARE-type phytolongin (4)
